# RNA processing > pre-RNA splicing > U12-type-intron-specific minor spliceosome > U11 small nuclear ribonucleoprotein particle (snRNP) > protein factor (U11-48K)

Organism: Spirodela polyrhiza
Source: MapMan bin assignment (MapMan store resource 545)

Genes assigned to this bin (1):
- spipo4g0046800

Identifier: 16.1.2.1.2
Parent bin: RNA processing > pre-RNA splicing > U12-type-intron-specific minor spliceosome > U11 small nuclear ribonucleoprotein particle (snRNP)
